Tetrahydrofolate interconversion in Rhodopirellula europaea 6C

Class: One-carbon metabolism. Proteins placed by automatic annotation (unreviewed entries).

Member: glycine hydroxymethyltransferase (EC 2.1.2.1). Genes: glyA (RE6C_04327, M2AD81)
  (6R)-5,10-methylene-5,6,7,8-tetrahydrofolate + glycine + H2O = (6S)-5,6,7,8-tetrahydrofolate + L-serine [RHEA:15481]
Member: methylenetetrahydrofolate reductase (NADH) (EC 1.5.1.54); methylenetetrahydrofolate reductase [NAD(P)H] (EC 1.5.1.20). Genes: RE6C_04693 (M2A458)
  (6S)-5-methyl-5,6,7,8-tetrahydrofolate + NAD(+) = (6R)-5,10-methylene-5,6,7,8-tetrahydrofolate + NADH + H(+) [RHEA:19821]
Member: methenyltetrahydrofolate cyclohydrolase (EC 3.5.4.9); methylenetetrahydrofolate dehydrogenase (NADP(+)) (EC 1.5.1.5). Genes: folD (RE6C_04724, M2ANJ9)
  (6R)-5,10-methenyltetrahydrofolate + H2O = (6R)-10-formyltetrahydrofolate + H(+) [RHEA:23700]
  (6R)-5,10-methylene-5,6,7,8-tetrahydrofolate + NADP(+) = (6R)-5,10-methenyltetrahydrofolate + NADPH [RHEA:22812]
